Organism: Populus trichocarpa
Source: PlantRegMap
Method: promoter motif matches that lie in conserved elements or pass the FunTFBS conservation filter

Targets with a functional binding site (FunTFBS) (3):
Potri.013G117900, Potri.002G145000, Potri.006G270700

Targets with a motif in a conserved element (40):
Potri.001G001000, Potri.001G030400, Potri.001G267600, Potri.003G066000, Potri.004G078200, Potri.004G223700, Potri.005G024700, Potri.005G081900, Potri.005G235200, Potri.006G008000, Potri.006G018000, Potri.006G069500, Potri.007G138600, Potri.007G139900, Potri.008G000900, Potri.008G016100, Potri.008G020600, Potri.008G078000, Potri.008G089500, Potri.008G133400, Potri.008G179600, Potri.008G213800, Potri.008G221700, Potri.008G225500, Potri.008G225800,
Potri.009G010800, Potri.009G058900, Potri.009G061900, Potri.009G087500, Potri.009G102700, Potri.010G108200, Potri.010G197500, Potri.011G072000, Potri.013G140800, Potri.017G012300, Potri.017G013100, Potri.017G141000, Potri.018G036400, Potri.018G131500, Potri.T160300

Regulon: Potri.012G039400 targets
